EMBL GEMs Bacillus xerothermodurans ATCC 27380: Alanine and Aspartate Metabolism
Organism: Bacillus xerothermodurans ATCC 27380
7 reactions and 8 genes.
The model file names no subsystems; reactions are grouped by the subsystem or pathway that their identifiers have in BiGG, VMH, KEGG or MetaCyc, so a group may be only a fragment of its pathway.

- L-Alanine ⇌ D-Alanine in the cytosol. Alanine racemase (EC 5.1.1.1), encoded by WP_089200177.1.
- 2-Oxoglutarate + L-Alanine ⇌ L-Glutamate + Pyruvate in the cytosol. L-alanine transaminase (EC 2.6.1.2), encoded by WP_089200449.1 or WP_089200462.1.
- 2-Oxoglutarate + L-Aspartate ⇌ L-Glutamate + Oxaloacetate in the cytosol. Aspartate transaminase (EC 2.6.1.1), encoded by WP_089199562.1 or WP_089200449.1.
- 4-Phospho-L-aspartate + H+ + NADPH → L-Aspartate 4-semialdehyde + NADP+ + Phosphate in the cytosol. Aspartate semialdehyde dehydrogenase  irreversible (EC 1.2.1.11), encoded by WP_089201170.1.
- L-Asparagine + H2O → L-Aspartate + Ammonium in the periplasm. L-asparaginase (EC 3.5.1.38), encoded by WP_089200309.1.
- L-Asparagine + H2O → L-Aspartate + Ammonium in the cytosol. L-asparaginase (EC 3.5.1.38), encoded by WP_089200309.1.
- L-Aspartate + ATP + L-Glutamine + H2O → AMP + L-Asparagine + L-Glutamate + H+ + Diphosphate in the cytosol. Asparagine synthase (glutamine-hydrolysing) (EC 6.3.5.4), encoded by WP_089199479.1 or WP_089200941.1.